# Bradi2g57201 targets

Organism: Brachypodium distachyon
Source: PlantRegMap
Method: promoter motif matches that lie in conserved elements or pass the FunTFBS conservation filter

Targets with a functional binding site (FunTFBS) (428):
Bradi1g01100, Bradi1g01110, Bradi1g01700, Bradi1g03200, Bradi1g03440, Bradi1g03800, Bradi1g03880, Bradi1g04288, Bradi1g04540, Bradi1g04550, Bradi1g04561, Bradi1g04980, Bradi1g05655, Bradi1g07043, Bradi1g09250, Bradi1g09327, Bradi1g09970, Bradi1g10300, Bradi1g10525, Bradi1g11180, Bradi1g12431, Bradi1g12476, Bradi1g12477, Bradi1g12550, Bradi1g13635,
Bradi1g14615, Bradi1g14620, Bradi1g15780, Bradi1g15940, Bradi1g17990, Bradi1g18310, Bradi1g18531, Bradi1g18607, Bradi1g19290, Bradi1g19370, Bradi1g19702, Bradi1g20660, Bradi1g20880, Bradi1g21730, Bradi1g21850, Bradi1g21930, Bradi1g22020, Bradi1g22105, Bradi1g24796, Bradi1g25647, Bradi1g27410, Bradi1g28220, Bradi1g28816, Bradi1g29530, Bradi1g29760,
Bradi1g30500, Bradi1g30661, Bradi1g31430, Bradi1g31615, Bradi1g31940, Bradi1g32821, Bradi1g34200, Bradi1g34230, Bradi1g34385, Bradi1g34519, Bradi1g34940, Bradi1g34950, Bradi1g35460, Bradi1g37520, Bradi1g37736, Bradi1g38000, Bradi1g38210, Bradi1g39110, Bradi1g41326, Bradi1g44270, Bradi1g45695, Bradi1g46400, Bradi1g46410, Bradi1g46415, Bradi1g46920,
Bradi1g47427, Bradi1g48800, Bradi1g49260, Bradi1g49670, Bradi1g49890, Bradi1g49900, Bradi1g50320, Bradi1g50460, Bradi1g50470, Bradi1g52230, Bradi1g54545, Bradi1g54663, Bradi1g54840, Bradi1g55460, Bradi1g55825, Bradi1g56120, Bradi1g56704, Bradi1g56743, Bradi1g56890, Bradi1g57180, Bradi1g57520, Bradi1g58951, Bradi1g59056, Bradi1g59130, Bradi1g59190,
Bradi1g60500, Bradi1g60620, Bradi1g61740, Bradi1g62330, Bradi1g62850, Bradi1g63320, Bradi1g63805, Bradi1g66340, Bradi1g66455, Bradi1g68516, Bradi1g68757, Bradi1g69500, Bradi1g69820, Bradi1g70180, Bradi1g71140, Bradi1g72092, Bradi1g72400, Bradi1g72718, Bradi1g73445, Bradi1g74087, Bradi1g75200, Bradi1g76340, Bradi1g76413, Bradi1g76520, Bradi1g76981,
Bradi1g77940, Bradi1g78170, Bradi1g78480, Bradi2g00240, Bradi2g00310, Bradi2g00340, Bradi2g01550, Bradi2g02870, Bradi2g03680, Bradi2g04161, Bradi2g04460, Bradi2g04737, Bradi2g05460, Bradi2g05705, Bradi2g05710, Bradi2g06190, Bradi2g08637, Bradi2g09160, Bradi2g09170, Bradi2g10180, Bradi2g10400, Bradi2g10420, Bradi2g12720, Bradi2g14440, Bradi2g14840,
Bradi2g15610, Bradi2g15840, Bradi2g16020, Bradi2g16130, Bradi2g16140, Bradi2g16223, Bradi2g17310, Bradi2g17350, Bradi2g17496, Bradi2g17591, Bradi2g17760, Bradi2g18290, Bradi2g18448, Bradi2g18860, Bradi2g19030, Bradi2g19572, Bradi2g19710, Bradi2g19890, Bradi2g20123, Bradi2g20670, Bradi2g21040, Bradi2g21737, Bradi2g21770, Bradi2g22360, Bradi2g24670,
Bradi2g25872, Bradi2g26190, Bradi2g27440, Bradi2g28390, Bradi2g31576, Bradi2g32957, Bradi2g34052, Bradi2g34102, Bradi2g34156, Bradi2g35100, Bradi2g35510, Bradi2g35570, Bradi2g35703, Bradi2g35820, Bradi2g36370, Bradi2g36534, Bradi2g36730, Bradi2g36772, Bradi2g36840, Bradi2g37230, Bradi2g37810, Bradi2g38166, Bradi2g38726, Bradi2g39247, Bradi2g41288,
Bradi2g41380, Bradi2g43362, Bradi2g43720, Bradi2g45147, Bradi2g46937, Bradi2g47840, Bradi2g48500, Bradi2g48710, Bradi2g49840, Bradi2g53050, Bradi2g53377, Bradi2g54300, Bradi2g55140, Bradi2g55750, Bradi2g56435, Bradi2g57240, Bradi2g57880, Bradi2g58277, Bradi2g58420, Bradi2g58697, Bradi2g58742, Bradi2g60800, Bradi2g60940, Bradi2g61540, Bradi2g61740,
Bradi2g61940, Bradi2g62165, Bradi2g62257, Bradi2g62270, Bradi2g62418, Bradi3g00387, Bradi3g00400, Bradi3g00721, Bradi3g01240, Bradi3g01667, Bradi3g02232, Bradi3g02240, Bradi3g02252, Bradi3g02497, Bradi3g02670, Bradi3g02890, Bradi3g02950, Bradi3g03080, Bradi3g03270, Bradi3g03280, Bradi3g03607, Bradi3g03880, Bradi3g05113, Bradi3g05640, Bradi3g05977,
Bradi3g06740, Bradi3g06745, Bradi3g06917, Bradi3g07150, Bradi3g10360, Bradi3g10680, Bradi3g10865, Bradi3g11552, Bradi3g13800, Bradi3g13810, Bradi3g14165, Bradi3g14340, Bradi3g14412, Bradi3g14943, Bradi3g16030, Bradi3g17027, Bradi3g17390, Bradi3g18330, Bradi3g18615, Bradi3g19347, Bradi3g19483, Bradi3g20110, Bradi3g22115, Bradi3g22400, Bradi3g23380,
Bradi3g27420, Bradi3g27775, Bradi3g28312, Bradi3g29980, Bradi3g30075, Bradi3g30080, Bradi3g30106, Bradi3g31980, Bradi3g32080, Bradi3g32086, Bradi3g32793, Bradi3g34580, Bradi3g35280, Bradi3g36070, Bradi3g37900, Bradi3g37960, Bradi3g38277, Bradi3g38596, Bradi3g38682, Bradi3g39235, Bradi3g39240, Bradi3g40781, Bradi3g40900, Bradi3g41200, Bradi3g42390,
Bradi3g42860, Bradi3g43070, Bradi3g43280, Bradi3g44255, Bradi3g44500, Bradi3g44840, Bradi3g45410, Bradi3g45940, Bradi3g46657, Bradi3g47652, Bradi3g47800, Bradi3g50050, Bradi3g50640, Bradi3g51223, Bradi3g51230, Bradi3g52640, Bradi3g55460, Bradi3g55805, Bradi3g56100, Bradi3g56710, Bradi3g56972, Bradi3g57480, Bradi3g57657, Bradi3g59860, Bradi3g60027,
Bradi3g60330, Bradi3g60430, Bradi3g60500, Bradi4g01185, Bradi4g03880, Bradi4g04040, Bradi4g05560, Bradi4g05570, Bradi4g05690, Bradi4g06010, Bradi4g07534, Bradi4g07538, Bradi4g08690, Bradi4g08825, Bradi4g09180, Bradi4g09776, Bradi4g09982, Bradi4g10332, Bradi4g11380, Bradi4g11470, Bradi4g11880, Bradi4g12087, Bradi4g14061, Bradi4g14625, Bradi4g14780,
Bradi4g16200, Bradi4g16230, Bradi4g17400, Bradi4g20011, Bradi4g22632, Bradi4g22862, Bradi4g23040, Bradi4g26100, Bradi4g26125, Bradi4g26310, Bradi4g26437, Bradi4g26560, Bradi4g26905, Bradi4g27100, Bradi4g28700, Bradi4g28706, Bradi4g28850, Bradi4g28905, Bradi4g28910, Bradi4g30260, Bradi4g31030, Bradi4g32707, Bradi4g32880, Bradi4g32910, Bradi4g33030,
Bradi4g33830, Bradi4g35030, Bradi4g35253, Bradi4g36330, Bradi4g36962, Bradi4g37267, Bradi4g37580, Bradi4g37590, Bradi4g38720, Bradi4g39790, Bradi4g40280, Bradi4g41021, Bradi4g41050, Bradi4g41070, Bradi4g41470, Bradi4g41870, Bradi4g42210, Bradi4g42330, Bradi4g42649, Bradi4g43117, Bradi4g43130, Bradi4g45390, Bradi5g00516, Bradi5g02300, Bradi5g02340,
Bradi5g02490, Bradi5g03244, Bradi5g04650, Bradi5g06147, Bradi5g10290, Bradi5g12285, Bradi5g12360, Bradi5g12670, Bradi5g13053, Bradi5g13350, Bradi5g13435, Bradi5g13440, Bradi5g13760, Bradi5g13790, Bradi5g13800, Bradi5g14060, Bradi5g14070, Bradi5g18206, Bradi5g19440, Bradi5g20076, Bradi5g20425, Bradi5g20900, Bradi5g24250, Bradi5g24980, Bradi5g25460,
Bradi5g26650, Bradi5g27071, Bradi5g27240

Targets with a motif in a conserved element (887):
Bradi2g47177, Bradi2g19207, Bradi3g41850, Bradi3g00420, Bradi2g50100, Bradi1g01160, Bradi1g04590, Bradi2g49540, Bradi1g15826, Bradi3g27252, Bradi3g26385, Bradi2g62760, Bradi1g68520, Bradi3g13585, Bradi4g38210, Bradi1g23350, Bradi2g00627, Bradi5g20810, Bradi2g52580, Bradi1g51242, Bradi3g52320, Bradi1g01600, Bradi1g66040, Bradi2g17702, Bradi1g75960,
Bradi1g34170, Bradi2g23916, Bradi5g00478, Bradi1g65680, Bradi1g48910, Bradi5g12055, Bradi1g25420, Bradi3g00430, Bradi3g55160, Bradi2g27840, Bradi3g38950, Bradi2g22000, Bradi1g77470, Bradi3g55140, Bradi2g60143, Bradi1g58680, Bradi4g10347, Bradi3g30600, Bradi1g32946, Bradi2g62090, Bradi1g23630, Bradi4g40790, Bradi2g16282, Bradi1g41930, Bradi4g20547,
Bradi4g04730, Bradi3g36437, Bradi2g12115, Bradi2g49720, Bradi1g57190, Bradi4g13431, Bradi1g25175, Bradi2g04631, Bradi2g45660, Bradi2g11380, Bradi2g08322, Bradi2g36526, Bradi2g10570, Bradi4g10500, Bradi4g34013, Bradi1g30891, Bradi2g17360, Bradi2g45710, Bradi5g09430, Bradi3g42710, Bradi1g73802, Bradi2g37410, Bradi2g08823, Bradi1g27820, Bradi2g58390,
Bradi3g07160, Bradi3g20590, Bradi1g53567, Bradi3g06860, Bradi2g15860, Bradi4g44770, Bradi1g23497, Bradi2g07852, Bradi4g33315, Bradi2g23230, Bradi1g61380, Bradi2g36557, Bradi5g24420, Bradi3g18061, Bradi1g01580, Bradi4g06017, Bradi5g21850, Bradi2g24410, Bradi4g02690, Bradi1g42516, Bradi1g55510, Bradi2g14820, Bradi2g52026, Bradi4g37930, Bradi2g16210,
Bradi4g38580, Bradi2g37420, Bradi1g51130, Bradi2g18232, Bradi2g16402, Bradi4g24655, Bradi2g35587, Bradi1g19176, Bradi3g18725, Bradi2g55807, Bradi5g21780, Bradi1g27290, Bradi2g45750, Bradi4g00497, Bradi2g17790, Bradi3g30690, Bradi3g51437, Bradi2g19620, Bradi4g10280, Bradi2g46662, Bradi2g07266, Bradi2g00824, Bradi4g33110, Bradi2g19308, Bradi2g56510,
Bradi2g61717, Bradi1g27450, Bradi2g57630, Bradi4g00590, Bradi2g39641, Bradi5g25100, Bradi3g53760, Bradi4g37950, Bradi5g03643, Bradi2g03910, Bradi1g70705, Bradi2g41240, Bradi2g36725, Bradi3g32220, Bradi3g54597, Bradi3g38430, Bradi2g46720, Bradi4g05469, Bradi1g28330, Bradi1g03283, Bradi1g54610, Bradi1g57120, Bradi4g32050, Bradi4g20174, Bradi2g47250,
Bradi1g09455, Bradi4g36020, Bradi4g45254, Bradi4g02240, Bradi3g26741, Bradi2g56470, Bradi2g35401, Bradi2g07840, Bradi4g02430, Bradi1g03925, Bradi4g03121, Bradi1g43560, Bradi3g16192, Bradi3g01087, Bradi1g14200, Bradi5g11810, Bradi1g24220, Bradi1g13020, Bradi4g10686, Bradi1g42580, Bradi2g12470, Bradi2g61065, Bradi4g43920, Bradi1g67740, Bradi4g36507,
Bradi4g04113, Bradi2g61310, Bradi2g61970, Bradi1g19870, Bradi2g61300, Bradi1g22510, Bradi2g03090, Bradi2g33070, Bradi1g64310, Bradi4g38822, Bradi2g44510, Bradi3g19520, Bradi1g24870, Bradi2g14260, Bradi5g12820, Bradi2g31750, Bradi3g19060, Bradi1g21907, Bradi1g09690, Bradi3g54490, Bradi2g48650, Bradi1g42550, Bradi2g15960, Bradi2g53970, Bradi3g02487,
Bradi3g33390, Bradi4g13570, Bradi1g49130, Bradi3g56129, Bradi1g39282, Bradi2g35660, Bradi1g55560, Bradi2g40441, Bradi1g09990, Bradi2g35807, Bradi1g22060, Bradi2g23507, Bradi5g08591, Bradi1g36960, Bradi3g01817, Bradi2g02930, Bradi1g05550, Bradi3g14270, Bradi1g13550, Bradi3g34375, Bradi2g07263, Bradi1g06887, Bradi2g38737, Bradi3g38620, Bradi2g25940,
Bradi2g60810, Bradi4g35740, Bradi4g13807, Bradi1g70430, Bradi2g04471, Bradi2g22400, Bradi1g36052, Bradi2g02730, Bradi2g05420, Bradi3g26377, Bradi3g48870, Bradi2g33011, Bradi4g06710, Bradi1g73770, Bradi5g10416, Bradi2g35040, Bradi2g02503, Bradi4g29370, Bradi1g49997, Bradi1g19190, Bradi3g26680, Bradi2g53430, Bradi1g19950, Bradi1g04245, Bradi1g62900,
Bradi2g43890, Bradi1g16780, Bradi2g52417, Bradi2g18650, Bradi1g19860, Bradi2g49543, Bradi3g56870, Bradi1g63050, Bradi1g41990, Bradi1g56075, Bradi1g67467, Bradi1g51650, Bradi1g74540, Bradi1g71850, Bradi1g74543, Bradi2g61965, Bradi1g48130, Bradi3g57990, Bradi1g15820, Bradi3g49500, Bradi4g34637, Bradi1g56960, Bradi2g60300, Bradi2g57160, Bradi4g23696,
Bradi2g52400, Bradi1g04940, Bradi1g33235, Bradi1g43840, Bradi1g35510, Bradi2g53470, Bradi1g64597, Bradi2g24193, Bradi2g52011, Bradi1g12510, Bradi2g20170, Bradi3g03140, Bradi4g30140, Bradi3g29917, Bradi2g43350, Bradi5g19840, Bradi1g11525, Bradi2g53100, Bradi3g19070, Bradi4g02390, Bradi4g00510, Bradi1g37140, Bradi4g39987, Bradi1g64127, Bradi2g16580,
Bradi3g04705, Bradi2g37790, Bradi2g02410, Bradi1g20715, Bradi2g26260, Bradi2g48355, Bradi3g41834, Bradi1g73744, Bradi2g36480, Bradi4g10101, Bradi5g24415, Bradi5g20330, Bradi2g18280, Bradi2g06885, Bradi1g69080, Bradi4g37960, Bradi3g37840, Bradi1g47696, Bradi1g49765, Bradi2g61631, Bradi4g04725, Bradi1g49663, Bradi3g18635, Bradi5g12740, Bradi1g71090,
Bradi3g36520, Bradi3g37967, Bradi2g62110, Bradi1g73145, Bradi3g13090, Bradi3g51000, Bradi3g12760, Bradi2g23126, Bradi1g17970, Bradi5g26880, Bradi4g26776, Bradi2g50136, Bradi1g77182, Bradi1g72330, Bradi3g21500, Bradi2g49727, Bradi5g16530, Bradi1g74161, Bradi2g58912, Bradi3g07170, Bradi4g40507, Bradi2g46290, Bradi1g35350, Bradi5g26240, Bradi1g17510,
Bradi3g04154, Bradi3g29060, Bradi2g25374, Bradi2g17620, Bradi1g78014, Bradi1g13520, Bradi1g00750, Bradi2g45060, Bradi2g38256, Bradi3g26980, Bradi1g39938, Bradi2g26455, Bradi3g46470, Bradi2g12280, Bradi1g72320, Bradi3g44130, Bradi5g08220, Bradi4g02700, Bradi2g41560, Bradi4g34656, Bradi4g38591, Bradi4g36796, Bradi5g24090, Bradi5g26861, Bradi2g14780,
Bradi1g74970, Bradi2g08518, Bradi2g40677, Bradi2g27687, Bradi2g03497, Bradi2g37930, Bradi2g07586, Bradi1g08326, Bradi4g06960, Bradi5g13880, Bradi4g25780, Bradi5g08805, Bradi3g33470, Bradi1g08587, Bradi3g15905, Bradi1g31460, Bradi3g59870, Bradi4g06137, Bradi3g19310, Bradi3g53450, Bradi2g48090, Bradi3g14240, Bradi2g05990, Bradi1g39950, Bradi2g06200,
Bradi1g59883, Bradi2g20893, Bradi4g04315, Bradi5g21080, Bradi3g33570, Bradi3g04015, Bradi2g12110, Bradi3g49480, Bradi1g53295, Bradi2g51696, Bradi2g46780, Bradi3g52847, Bradi2g16320, Bradi4g13740, Bradi5g03086, Bradi1g25430, Bradi2g40600, Bradi4g10621, Bradi2g57697, Bradi1g31837, Bradi1g77435, Bradi1g17210, Bradi1g50020, Bradi1g58370, Bradi4g39381,
Bradi5g09230, Bradi2g00226, Bradi2g14530, Bradi4g30160, Bradi1g27157, Bradi4g07390, Bradi5g07541, Bradi1g65870, Bradi4g24630, Bradi2g06730, Bradi3g40395, Bradi2g09060, Bradi4g42040, Bradi5g07760, Bradi2g16970, Bradi2g21185, Bradi5g20210, Bradi3g42820, Bradi4g28222, Bradi1g33506, Bradi1g64927, Bradi2g09810, Bradi2g40660, Bradi1g34760, Bradi3g19530,
Bradi4g04691, Bradi2g09290, Bradi3g12720, Bradi3g32459, Bradi1g30370, Bradi3g17147, Bradi4g35590, Bradi1g49750, Bradi2g44942, Bradi1g07190, Bradi2g04292, Bradi3g01810, Bradi1g34867, Bradi3g36450, Bradi3g54500, Bradi2g46298, Bradi2g52030, Bradi3g60710, Bradi1g60630, Bradi4g20561, Bradi2g22700, Bradi2g50133, Bradi3g36900, Bradi3g56527, Bradi4g04290,
Bradi4g28425, Bradi2g38481, Bradi4g31070, Bradi2g24360, Bradi1g01520, Bradi3g59795, Bradi2g61875, Bradi1g13340, Bradi4g29506, Bradi2g48960, Bradi1g01740, Bradi1g18250, Bradi3g29535, Bradi3g24710, Bradi4g41610, Bradi2g61920, Bradi1g59030, Bradi1g15520, Bradi2g19942, Bradi2g43760, Bradi2g52920, Bradi3g32610, Bradi4g32315, Bradi4g21200, Bradi1g49580,
Bradi3g09330, Bradi1g50497, Bradi1g65400, Bradi2g05374, Bradi2g25460, Bradi2g31230, Bradi3g28890, Bradi1g54940, Bradi3g60628, Bradi5g09356, Bradi4g03114, Bradi2g26024, Bradi2g24390, Bradi1g65725, Bradi1g09300, Bradi2g52350, Bradi1g30300, Bradi1g07495, Bradi2g59990, Bradi3g01190, Bradi3g37580, Bradi2g45961, Bradi1g59880, Bradi2g56990, Bradi2g13567,
Bradi1g53347, Bradi5g08970, Bradi1g24830, Bradi2g11520, Bradi3g05480, Bradi4g25165, Bradi3g30670, Bradi1g63010, Bradi4g20520, Bradi2g50406, Bradi1g57635, Bradi3g41080, Bradi2g53027, Bradi1g69725, Bradi3g44120, Bradi3g55690, Bradi2g48160, Bradi1g11730, Bradi2g21050, Bradi2g42471, Bradi2g16600, Bradi3g35130, Bradi2g37707, Bradi3g53490, Bradi1g06160,
Bradi3g08900, Bradi1g18710, Bradi1g77179, Bradi4g35920, Bradi1g09980, Bradi1g04140, Bradi1g62360, Bradi2g14270, Bradi3g41230, Bradi3g31865, Bradi4g31158, Bradi1g30430, Bradi2g47920, Bradi2g58490, Bradi3g05767, Bradi1g31987, Bradi2g39160, Bradi3g12950, Bradi5g12442, Bradi3g06680, Bradi1g38630, Bradi2g17240, Bradi2g24950, Bradi5g04075, Bradi4g32870,
Bradi2g02200, Bradi1g73960, Bradi3g08380, Bradi2g10270, Bradi2g46250, Bradi1g10910, Bradi2g11560, Bradi2g45970, Bradi4g01620, Bradi3g32460, Bradi4g30380, Bradi1g18720, Bradi1g34557, Bradi2g16780, Bradi1g19210, Bradi4g03107, Bradi1g62910, Bradi2g56240, Bradi1g07230, Bradi1g57370, Bradi1g17755, Bradi3g37060, Bradi4g43930, Bradi4g29075, Bradi2g01511,
Bradi4g06850, Bradi1g56800, Bradi3g30180, Bradi1g29220, Bradi1g19320, Bradi3g02606, Bradi1g74700, Bradi3g32441, Bradi5g24595, Bradi3g54377, Bradi4g03820, Bradi1g24160, Bradi2g54960, Bradi1g00213, Bradi2g41915, Bradi3g15812, Bradi2g34750, Bradi3g30790, Bradi3g04810, Bradi2g15270, Bradi3g14090, Bradi2g19250, Bradi3g45281, Bradi2g41495, Bradi5g20827,
Bradi3g00640, Bradi3g07510, Bradi2g18020, Bradi4g19110, Bradi1g61477, Bradi2g44260, Bradi2g02940, Bradi3g04480, Bradi1g66177, Bradi3g34370, Bradi3g06280, Bradi1g30656, Bradi3g41840, Bradi3g28280, Bradi2g13380, Bradi4g36580, Bradi1g08415, Bradi2g57952, Bradi2g20767, Bradi1g57152, Bradi1g42030, Bradi3g42720, Bradi1g55420, Bradi4g04120, Bradi1g10605,
Bradi2g10472, Bradi3g13615, Bradi4g06970, Bradi5g12150, Bradi1g56930, Bradi4g33690, Bradi3g19960, Bradi2g36417, Bradi1g01021, Bradi3g13540, Bradi1g71100, Bradi3g30370, Bradi4g02940, Bradi1g04950, Bradi1g32180, Bradi1g04450, Bradi1g10720, Bradi2g53650, Bradi3g29070, Bradi3g56120, Bradi1g36270, Bradi2g49510, Bradi1g58584, Bradi2g25050, Bradi2g55292,
Bradi1g25860, Bradi2g33165, Bradi1g37623, Bradi2g03800, Bradi3g11596, Bradi1g65930, Bradi3g02710, Bradi2g58710, Bradi2g00570, Bradi4g44740, Bradi5g18780, Bradi1g26815, Bradi2g53530, Bradi2g05280, Bradi1g24270, Bradi5g08320, Bradi4g01290, Bradi2g52180, Bradi2g36410, Bradi2g35110, Bradi4g06827, Bradi4g11080, Bradi5g13870, Bradi1g07660, Bradi2g57280,
Bradi3g54475, Bradi2g42523, Bradi2g04520, Bradi1g07210, Bradi4g07451, Bradi1g73748, Bradi4g25482, Bradi1g34150, Bradi2g40670, Bradi2g03051, Bradi1g52367, Bradi1g19710, Bradi3g30165, Bradi4g00450, Bradi2g37705, Bradi1g32410, Bradi1g24835, Bradi4g13798, Bradi3g33920, Bradi2g44286, Bradi1g01570, Bradi5g16330, Bradi4g32720, Bradi4g01800, Bradi4g13750,
Bradi2g38791, Bradi1g71070, Bradi2g12140, Bradi3g01398, Bradi3g41530, Bradi3g04947, Bradi1g09700, Bradi2g42990, Bradi3g42080, Bradi3g27660, Bradi1g73890, Bradi3g57425, Bradi3g56801, Bradi2g50130, Bradi2g22770, Bradi5g23242, Bradi2g18330, Bradi5g07740, Bradi1g29056, Bradi2g24640, Bradi2g13523, Bradi2g30500, Bradi2g35680, Bradi3g59800, Bradi2g56330,
Bradi3g18320, Bradi2g12700, Bradi5g23345, Bradi1g20570, Bradi2g14353, Bradi3g20610, Bradi3g51577, Bradi1g66167, Bradi2g55417, Bradi2g05190, Bradi2g04628, Bradi1g33730, Bradi2g45056, Bradi1g41780, Bradi2g61712, Bradi1g21190, Bradi1g72750, Bradi2g50270, Bradi3g45450, Bradi3g49467, Bradi1g54817, Bradi4g40040, Bradi2g14120, Bradi1g20050, Bradi4g08400,
Bradi1g48278, Bradi2g55040, Bradi2g42210, Bradi1g23960, Bradi4g29920, Bradi3g55130, Bradi2g14330, Bradi4g36570, Bradi3g04500, Bradi2g53820, Bradi4g43750, Bradi2g50120, Bradi2g01840, Bradi2g61330, Bradi2g18717, Bradi1g62691, Bradi4g44325, Bradi1g75620, Bradi3g47580, Bradi1g23780, Bradi1g19240, Bradi3g17140, Bradi3g17960, Bradi1g70580, Bradi1g18730,
Bradi2g35890, Bradi2g51510, Bradi2g44050, Bradi2g60400, Bradi1g45361, Bradi5g10630, Bradi1g48275, Bradi3g18440, Bradi1g74810, Bradi1g18470, Bradi1g17920, Bradi4g40550, Bradi1g76510, Bradi2g57470, Bradi2g55710, Bradi5g18680, Bradi2g08900, Bradi1g53620, Bradi1g54598, Bradi2g00247, Bradi1g33030, Bradi3g19077, Bradi4g43980, Bradi3g13580, Bradi3g33377,
Bradi4g28440, Bradi1g78680, Bradi3g53720, Bradi2g21317, Bradi1g56520, Bradi1g48020, Bradi3g41590, Bradi1g57377, Bradi3g60720, Bradi1g01890, Bradi4g37195, Bradi2g52850, Bradi3g33350, Bradi5g01450, Bradi1g56160, Bradi2g46570, Bradi1g04250, Bradi1g02990, Bradi1g62590, Bradi3g57260, Bradi3g00840, Bradi4g44490, Bradi1g19110, Bradi5g26812, Bradi2g56767,
Bradi3g40907, Bradi2g60110, Bradi5g20040, Bradi2g24400, Bradi1g16206, Bradi3g58240, Bradi4g26655, Bradi4g32230, Bradi2g51670, Bradi2g12100, Bradi2g55892, Bradi4g34040, Bradi3g29181, Bradi2g03617, Bradi2g40046, Bradi3g26147, Bradi1g24325, Bradi1g45290, Bradi5g25291, Bradi3g54495, Bradi1g21630, Bradi3g16990, Bradi1g03270, Bradi5g12510, Bradi3g50397,
Bradi2g46395, Bradi1g47945, Bradi2g54030, Bradi3g37620, Bradi4g00230, Bradi3g44590, Bradi1g64740, Bradi2g25807, Bradi1g65925, Bradi4g18325, Bradi1g21555, Bradi2g25180
